D-Amino acid metabolism - Natronorubrum daqingense
KEGG pathway hda00470
Organism: Natronorubrum daqingense (Prokaryotes > Archaea > Methanobacteriota > Natronorubrum)
Derived from the reference map by orthology, which does not show that the pathway is active here.
Class: Metabolism > Metabolism of other amino acids

[Reactions]
- D-Glutamine => D-Glutamate. D-Glutamine + H2O <=> D-Glutamate + Ammonia (R01579, EC 3.5.1.2). Catalysed by phosphoribosylformylglycinamidine synthase subunit PurQ / glutaminase: BB347_00485.
- D-Glutamate => N-Acetyl-D-glutamate. D-Glutamate + Acetyl-CoA <=> N-Acetyl-D-glutamate + CoA (R13096, EC 2.3.1.-). Catalysed by D-glutamate N-acetyltransferase: BB347_11050.
- N-Acetyl-D-glutamate <=> N-Acetyl-L-glutamate (R13097, EC 5.1.1.25). Catalysed by L-Ala-D/L-Glu epimerase / N-acetyl-D-glutamate racemase: BB347_11055.
- LL-2,6-Diaminoheptanedioate <=> meso-2,6-Diaminoheptanedioate (R02735, EC 5.1.1.7). Catalysed by diaminopimelate epimerase: BB347_00980.
- meso-2,6-Diaminoheptanedioate => L-Lysine. meso-2,6-Diaminoheptanedioate <=> L-Lysine + CO2 (R00451, EC 4.1.1.20). Catalysed by diaminopimelate decarboxylase: BB347_00985.
